L-arginine biosynthesis in Microbacterium telephonicum

Class: Amino-acid biosynthesis. Proteins placed by automatic annotation (unreviewed entries).

Sub-pathway: N(2)-acetyl-L-ornithine from L-glutamate
Step 1 of 4: amino-acid N-acetyltransferase (EC 2.3.1.1); glutamate N-acetyltransferase (EC 2.3.1.35). Genes: argJ (C7474_1001, A0A498CDR8)
  L-glutamate + acetyl-CoA = N-acetyl-L-glutamate + CoA + H(+) [RHEA:24292]
  N(2)-acetyl-L-ornithine + L-glutamate = N-acetyl-L-glutamate + L-ornithine [RHEA:15349]
Step 2 of 4: acetylglutamate kinase (EC 2.7.2.8). Genes: argB (C7474_1002, A0A498CJJ0)
  N-acetyl-L-glutamate + ATP = N-acetyl-L-glutamyl 5-phosphate + ADP [RHEA:14629]
Step 3 of 4: N-acetyl-gamma-glutamyl-phosphate reductase (EC 1.2.1.38). Genes: argC (C7474_1000, A0A498CN61)
  N-acetyl-L-glutamate 5-semialdehyde + phosphate + NADP(+) = N-acetyl-L-glutamyl 5-phosphate + NADPH + H(+) [RHEA:21588]
Step 4 of 4: acetylornithine transaminase (EC 2.6.1.11). Genes: argD (C7474_1003, A0A498CMN5)
  N(2)-acetyl-L-ornithine + 2-oxoglutarate = N-acetyl-L-glutamate 5-semialdehyde + L-glutamate [RHEA:18049]

Sub-pathway: carbamoyl phosphate from bicarbonate
Step 1 of 1: carbamoyl-phosphate synthase (glutamine-hydrolyzing) (EC 6.3.5.5). Genes: carA (C7474_1337, A0A498C0R6)
  hydrogencarbonate + L-glutamine + 2 ATP + H2O = carbamoyl phosphate + L-glutamate + 2 ADP + phosphate + 2 H(+) [RHEA:18633]
  L-glutamine + H2O = L-glutamate + NH4(+) [RHEA:15889]
Step 1 of 1: carbamoyl-phosphate synthase (glutamine-hydrolyzing) (EC 6.3.5.5); carbamoyl-phosphate synthase (ammonia) (EC 6.3.4.16). Genes: carB (C7474_1338, A0A498C1Q8)
  hydrogencarbonate + L-glutamine + 2 ATP + H2O = carbamoyl phosphate + L-glutamate + 2 ADP + phosphate + 2 H(+) [RHEA:18633]
  hydrogencarbonate + NH4(+) + 2 ATP = carbamoyl phosphate + 2 ADP + phosphate + 2 H(+) [RHEA:18029]

Sub-pathway: L-arginine from L-ornithine and carbamoyl phosphate
Step 2 of 3: argininosuccinate synthase (EC 6.3.4.5). Genes: argG (C7474_0175, A0A498C9Q3)
  L-citrulline + L-aspartate + ATP = 2-(N(omega)-L-arginino)succinate + AMP + diphosphate + H(+) [RHEA:10932]
Step 3 of 3: argininosuccinate lyase (EC 4.3.2.1). Genes: argH (C7474_1007, A0A498CBP4)
  2-(N(omega)-L-arginino)succinate = fumarate + L-arginine [RHEA:24020]
